MapMan bin: RNA biosynthesis > organelle machinery > RNA polymerase activities > plastid-encoded RNA polymerase (PEP) complex > core components
Species: Vanilla planifolia
Database: MapMan bin assignment (PLAZA 5.0)
Identifier: 15.6.1.2.1
Parent bin: RNA biosynthesis > organelle machinery > RNA polymerase activities > plastid-encoded RNA polymerase (PEP) complex
Child terms with annotated genes: RNA biosynthesis > organelle machinery > RNA polymerase activities > plastid-encoded RNA polymerase (PEP) complex > core components > core component RpoA (3); RNA biosynthesis > organelle machinery > RNA polymerase activities > plastid-encoded RNA polymerase (PEP) complex > core components > core component RpoB (1); RNA biosynthesis > organelle machinery > RNA polymerase activities > plastid-encoded RNA polymerase (PEP) complex > core components > core component RpoC1 (1)

RNA biosynthesis > organelle machinery > RNA polymerase activities > plastid-encoded RNA polymerase (PEP) complex > core components > core component RpoA (3):
- HPP92_028393
- HPP92_028402
- HPP92_028410

RNA biosynthesis > organelle machinery > RNA polymerase activities > plastid-encoded RNA polymerase (PEP) complex > core components > core component RpoB (1):
- HPP92_028444

RNA biosynthesis > organelle machinery > RNA polymerase activities > plastid-encoded RNA polymerase (PEP) complex > core components > core component RpoC1 (1):
- HPP92_028443
